Pathway: Glycosaminoglycan degradation - Oncorhynchus clarkii lewisi (westslope cutthroat trout)
KEGG pathway ocla00531
Organism: Oncorhynchus clarkii lewisi (westslope cutthroat trout) (Eukaryotes > Animals > Fishes > other Teleostei)
The steps and any description are KEGG's general ones. This genome's genes are matched to them by orthology.
Class: Metabolism > Glycan biosynthesis and metabolism

## Heparan sulfate degradation (module M00078, complete in this genome)
1) Heparan sulfate <=> (GlcA)2 (GlcN)1 (GlcNAc)1 (LIdoA)1 (S)4. Heparan sulfate + H2O <=> Heparan sulfate + G13034 (R07811, EC 3.2.1.166). Catalysed by heparanase: hpse (139408798), 139421908.
2) (GlcA)2 (GlcN)1 (GlcNAc)1 (LIdoA)1 (S)4 => (GlcA)2 (GlcN)1 (GlcNAc)1 (LIdoA)1 (S)3. G13034 + H2O <=> G13035 + Sulfate (R07812, EC 3.1.6.13). Catalysed by iduronate 2-sulfatase: 139391070.
3) (GlcA)2 (GlcN)1 (GlcNAc)1 (LIdoA)1 (S)3 => (GlcA)2 (GlcN)1 (GlcNAc)1 (S)3. G13035 + H2O <=> G13036 + L-Iduronic acid (R07813, EC 3.2.1.76). Catalysed by L-iduronidase: idua (139389420).
4) (GlcA)2 (GlcN)1 (GlcNAc)1 (S)3 => (GlcA)2 (GlcN)1 (GlcNAc)1 (S)2. G13036 + H2O <=> G13037 + Sulfate (R07814, EC 3.10.1.1). Catalysed by N-sulfoglucosamine sulfohydrolase: 139370101, 139424335.
5) (GlcA)2 (GlcN)1 (GlcNAc)1 (S)2 => (GlcA)2 (GlcNAc)2 (S)2. Acetyl-CoA + G13037 <=> CoA + G13038 (R07815, EC 2.3.1.78). Catalysed by heparan-alpha-glucosaminide N-acetyltransferase: 139374634, 139394628, 139405161, 139409456.
6) (GlcA)2 (GlcNAc)2 (S)2 => (GlcA)2 (GlcNAc)1 (S)2. G13038 + H2O <=> G13039 + N-Acetyl-D-glucosamine (R07816, EC 3.2.1.50). Catalysed by alpha-N-acetylglucosaminidase: naglu (139368225).
7) (GlcA)2 (GlcNAc)1 (S)2 => (GlcA)2 (GlcNAc)1 (S)1. Reaction R07817. No gene is listed for this step.
8) (GlcA)2 (GlcNAc)1 (S)1 => (GlcA)1 (GlcNAc)1 (S)1. G13040 + H2O <=> G09660 + D-Glucuronate (R07818, EC 3.2.1.31). Catalysed by beta-glucuronidase: gusb (139417951), 139420875.
9) (GlcA)1 (GlcNAc)1 (S)1 => (GlcA)1 (GlcNAc)1. G09660 + H2O <=> G02632 + Sulfate (R07819, EC 3.1.6.14). Catalysed by N-acetylglucosamine-6-sulfatase: gnsa (139393083), gnsb (139408443).

## Keratan sulfate degradation (module M00079, complete in this genome)
1) Keratan sulfate => (Gal)2 (GlcNAc)2 (S)3. Reaction R07805. No gene is listed for this step.
2) (Gal)2 (GlcNAc)2 (S)3 => (Gal)2 (GlcNAc)2 (S)2. G01945 + H2O <=> G01977 + Sulfate (R07806, EC 3.1.6.4). Catalysed by N-acetylgalactosamine-6-sulfatase: galns (139411387).
3) (Gal)2 (GlcNAc)2 (S)2 => (Gal)1 (GlcNAc)2 (S)2. G01977 + H2O <=> G13073 + D-Galactose (R07807, EC 3.2.1.23). Catalysed by beta-galactosidase: glb1 (139418841).
4) (Gal)1 (GlcNAc)2 (S)2 => (Gal)1 (GlcNAc)2 (S)1. G13073 + H2O <=> G13074 + Sulfate (R07808, EC 3.1.6.14). Catalysed by N-acetylglucosamine-6-sulfatase: gnsa, gnsb.
5) (Gal)1 (GlcNAc)2 (S)1 => (Gal)1 (GlcNAc)1 (S)1. G13074 + H2O <=> G01391 + N-Acetyl-D-glucosamine (R07809, EC 3.2.1.52). Catalysed by hexosaminidase: hexb (139388684), 139409879.
* Alternative to steps 4-5: (Gal)1 (GlcNAc)2 (S)2 => (Gal)1 (GlcNAc)1 (S)1. G13073 + H2O <=> G01391 + N-Acetyl-D-glucosamine 6-sulfate (R07810, EC 3.2.1.52). Catalysed by hexosaminidase: hexb, 139409879.

## Dermatan sulfate degradation (module M00076, complete in this genome)
1) Dermatan sulfate => (GalNAc)2 (GlcA)1 (LIdoA)1 (S)3. Reaction R07820. No gene is listed for this step.
2) (GalNAc)2 (GlcA)1 (LIdoA)1 (S)3 => (GalNAc)2 (GlcA)1 (LIdoA)1 (S)2. G13041 + H2O <=> G13042 + Sulfate (R07821, EC 3.1.6.13). Catalysed by iduronate 2-sulfatase: 139391070.
3) (GalNAc)2 (GlcA)1 (LIdoA)1 (S)2 => (GalNAc)2 (GlcA)1 (S)2. G13042 + H2O <=> G12336 + L-Iduronic acid (R07822, EC 3.2.1.76). Catalysed by L-iduronidase: idua.
4) (GalNAc)2 (GlcA)1 (S)2 => (GalNAc)2 (GlcA)1 (S)1. G12336 + H2O <=> G13043 + Sulfate (R07823, EC 3.1.6.12). Catalysed by arylsulfatase B: arsb (139388392).
5) (GalNAc)2 (GlcA)1 (S)1 => DWA-2. G13043 + H2O <=> DWA-2 + N-Acetylgalactosamine (R07824, EC 3.2.1.35). Catalysed by hyaluronoglucosaminidase: hyal3 (139368724), 139370788, 139371318, hyal1 (139371319), spam1 (139381465), 139381471, 139381480, 139392913, 139407572, 139407573, 139413298, 139413775, 139417236.

## Further reactions
* (GalNAc)2 (GlcA)1 (S)2 => DWA-2. G12336 + H2O <=> DWA-2 + N-Acetylgalactosamine 4-sulfate (R07825, EC 3.2.1.35). Catalysed by hyaluronoglucosaminidase: hyal3, 139370788, 139371318, hyal1, spam1, 139381471, 139381480, 139392913, 139407572, 139407573, 139413298, 139413775, 139417236.
* Hyaluronic acid => (GlcA)2 (GlcNAc)2. Hyaluronic acid + H2O <=> Hyaluronic acid + G00526 (R10905, EC 3.2.1.35). Catalysed by hyaluronoglucosaminidase: hyal3, 139370788, 139371318, hyal1, spam1, 139381471, 139381480, 139392913, 139407572, 139407573, 139413298, 139413775, 139417236.
* (GlcA)2 (GlcNAc)2 => (GlcA)1 (GlcNAc)2. G00526 + H2O <=> G00711 + D-Glucuronate (R10830, EC 3.2.1.31). Catalysed by beta-glucuronidase: gusb, 139420875.

## Modules complete in this genome
* Dermatan sulfate degradation (M00076)
* Chondroitin sulfate degradation (M00077)
* Heparan sulfate degradation (M00078)
* Keratan sulfate degradation (M00079)
